L-alanine degradation via transaminase pathway in Lasallia pustulata

Class: Amino-acid degradation. Proteins placed by automatic annotation (unreviewed entries).

Other members. Genes: A0A1W5CUR5
